Galactose metabolism in Sphingobium lactosutens DS20

Class: Carbohydrate metabolism. Proteins placed by automatic annotation (unreviewed entries).

Member: UDP-glucose 4-epimerase (EC 5.1.3.2). Genes: RLDS_08605 (T0HVM9)
  UDP-alpha-D-glucose = UDP-alpha-D-galactose [RHEA:22168]
